FMN biosynthesis in Hymenobacter mucosus

Class: Cofactor biosynthesis. Proteins placed by automatic annotation (unreviewed entries).

Sub-pathway: FMN from riboflavin (ATP route)
Step 1 of 1: riboflavin kinase (EC 2.7.1.26); FAD synthase (EC 2.7.7.2). Genes: SAMN06269173_102107 (A0A238W0S9)
  riboflavin + ATP = FMN + ADP + H(+) [RHEA:14357]
  FMN + ATP + H(+) = FAD + diphosphate [RHEA:17237]
